Calvin-Benson-Bassham cycle

Organism: Nelumbo nucifera
Source: SacredlotusCyc enzyme list, placed on PMN pathways by enzyme name (computationally predicted pathway/genome database)

Identifier: CALVIN-PWY
Synonyms: photosynthetic dark reactions; photosynthetic CO2 fixation; reductive pentose phosphate pathway; Calvin cycle; photosynthesis - dark reaction; carbon fixation; Calvin-Benson cycle
Pathway class: Autotrophic CO2 Fixation; Sugar Biosynthesis
Part of: oxygenic photosynthesis
Evidence in the reference record: computational

Summary (from the reference record of this pathway):
General Information: Rubisco (ribulose bisphosphate carboxylase/oxygenase) is a bifunctional enzyme that catalyzes both the carboxylation and oxygenation of D-ribulose-1,5-bisphosphate (RuBP). The carboxylation process is generally known as CO2 fixation (this pathway) whereas the oxygenation process is known as photorespiration (photorespiration). This pathway is the only pathway in plants that can catalyze the net fixation of CO2. Indeed, globally through the action of the metabolic process, three molecules CO2 are combined along with one Pi into a three-carbon sugar phosphate (D-glyceraldehyde 3-phosphate and glycerone phosphate, which interconvert and are also known as triose-P). This cycle occurs in the stroma of the chloroplasts. It is composed of 13 reactions catalyzed by 11 enzymes. The pathway has three distinct phases: (i) one of the major steps of the pathway is the carboxylation of RuBP by Rubisco into two molecules of 3-phospho-D-glycerate; (ii) the reduction of 3-phospho-D-glycerate into triose-P; and (iii) the regeneration of the primary acceptor RuBP. As a result, it takes three turns of the cycle to generate one net molecule of triose-P. This triose-P can have several fates: it can be used (i) to generate more RuBP (five turns of the cycle will generate an additional RuBP molecule if triose-P is reinvested); (ii) to produce starch in the chloroplast (see starch biosynthesis); (iii) to produce sucrose (see PWYQT-4428); or (iv) to be converted into 3-phospho-D-glycerate, thereby generating ATP and reductant [NAD(P)H] (Note: the latter two conversions occur in the cytosol and require triose-P to be exported from the chloroplast via the phosphate translocator in exchange from Pi from the cytosol). The Calvin cycle has many regulatory points of control, some of which are reviewed in. Three factors will be noted here that determine the rate of cycling of the pathway: (i) the rate of utilization of triose-P for the synthesis of carbohydrates and other compounds, (ii) light by way of the electron transport at the level of the redox regulation by the thioredoxin system, the modulation of enzymatic activity by NADPH and ATP, and changes in stromal pH and Mg2+; and (iii) the regulation of Rubisco by CO2 (of which the regulation by CPDQT-10 is an element; see CA1P biosynthesis).

Reaction steps:
1. glycerone phosphate + D-glyceraldehyde 3-phosphate <=> β-D-fructofuranose 1,6-bisphosphate (EC 4.1.2.13; F16ALDOLASE-RXN)
   enzyme: fructose-bisphosphate aldolase, encoded by LOC104609996, LOC104592611, LOC104612484, LOC104587765, LOC104613328, LOC104602041, LOC104594310, LOC104589811, LOC104607517
   follows step 9
2. β-D-fructofuranose 1,6-bisphosphate + H2O => β-D-fructofuranose 6-phosphate + phosphate (EC 3.1.3.11; F16BDEPHOS-RXN; location: periplasm (sensu Gram-negative Bacteria), cytosol)
   enzyme: fructose-1,6-bisphosphatase, encoded by LOC104586867, LOC104599883, LOC104601169, LOC104595502, LOC104597042
3. β-D-fructofuranose 6-phosphate + D-glyceraldehyde 3-phosphate <=> D-erythrose 4-phosphate + D-xylulose 5-phosphate (EC 2.2.1.1; 2TRANSKETO-RXN)
   enzyme: transketolase, encoded by LOC104611478, LOC104602251
4. D-xylulose 5-phosphate <=> D-ribulose 5-phosphate (EC 5.1.3.1; RIBULP3EPIM-RXN)
   enzyme: ribulose-phosphate 3-epimerase, encoded by LOC104598063, LOC104598078, LOC104593847, LOC104591689
   follows step 12
5. D-ribulose 5-phosphate + ATP => H+ + D-ribulose-1,5-bisphosphate + ADP (EC 2.7.1.19; PHOSPHORIBULOKINASE-RXN)
   enzyme: phosphoribulokinase, encoded by LOC104611432, LOC104600397
   follows step 13
6. D-ribulose-1,5-bisphosphate + CO2 + H2O => 2 3-phospho-D-glycerate + 2 H+ (EC 4.1.1.39; RIBULOSE-BISPHOSPHATE-CARBOXYLASE-RXN)
   enzyme: ribulose bisphosphate carboxylase, encoded by LOC104610551, LOC104601969, LOC104601977, LOC104602955, LOC104602957, RBCL
7. 3-phospho-D-glycerate + ATP <=> 3-phospho-D-glyceroyl phosphate + ADP (EC 2.7.2.3; PHOSGLYPHOS-RXN)
   enzyme: phosphoglycerate kinase, encoded by LOC104610834, LOC104595091, LOC104606042
8. 3-phospho-D-glyceroyl phosphate + NADPH + H+ => D-glyceraldehyde 3-phosphate + phosphate + NADP+ (EC 1.2.1.13; 1.2.1.13-RXN)
   enzyme: glyceraldehyde-3-phosphate dehydrogenase, encoded by LOC104592682, LOC104586725, LOC104611012, LOC104606825, LOC104591636, LOC104591639, LOC104591924
9. D-glyceraldehyde 3-phosphate <=> glycerone phosphate (EC 5.3.1.1; TRIOSEPISOMERIZATION-RXN)
   enzyme: triose-phosphate isomerase, encoded by LOC104602457, LOC104605197, LOC104605564, LOC104597191
10. D-sedoheptulose 1,7-bisphosphate <=> glycerone phosphate + D-erythrose 4-phosphate (EC 4.1.2.13; SEDOBISALDOL-RXN)
   no enzyme is linked to this step in the database
11. H2O + D-sedoheptulose 1,7-bisphosphate => D-sedoheptulose 7-phosphate + phosphate (EC 3.1.3.37; SEDOHEPTULOSE-BISPHOSPHATASE-RXN)
   enzyme: sedoheptulose bisphosphatase, encoded by LOC104586867, LOC104597004
12. D-sedoheptulose 7-phosphate + D-glyceraldehyde 3-phosphate <=> D-ribose 5-phosphate + D-xylulose 5-phosphate (EC 2.2.1.1; 1TRANSKETO-RXN)
   enzyme: transketolase, encoded by LOC104611478, LOC104602251
13. D-ribose 5-phosphate <=> D-ribulose 5-phosphate (EC 5.3.1.6; RIB5PISOM-RXN)
   enzyme: ribose-5-phosphate isomerase, encoded by LOC104611832, LOC104587753, LOC104590004, LOC104595031, LOC104607784, LOC104596071, LOC104596605

Genes (50): LOC104609996, LOC104592611, LOC104612484, LOC104587765, LOC104613328, LOC104602041, LOC104594310, LOC104589811, LOC104607517, LOC104586867, LOC104599883, LOC104601169, LOC104595502, LOC104597042, LOC104611478, LOC104602251, LOC104598063, LOC104598078, LOC104593847, LOC104591689, LOC104611432, LOC104600397, LOC104610551, LOC104601969, LOC104601977, LOC104602955, LOC104602957, rbcL, LOC104610834, LOC104595091, LOC104606042, LOC104592682, LOC104586725, LOC104611012, LOC104606825, LOC104591636, LOC104591639, LOC104591924, LOC104602457, LOC104605197, LOC104605564, LOC104597191, LOC104597004, LOC104611832, LOC104587753, LOC104590004, LOC104595031, LOC104607784, LOC104596071, LOC104596605
